Glycosylphosphatidylinositol-anchor biosynthesis in Panagrellus redivivus

Class: Glycolipid biosynthesis. Proteins placed by automatic annotation (unreviewed entries).

Other members. Genes: A0A7E4UMD6, A0A7E4UNJ5, A0A7E4UYU8, A0A7E4VJZ4, A0A7E4VLD8, A0A7E4VRC3, A0A7E4VWH6, A0A7E4VXG0, A0A7E4VYN2, A0A7E4W506, A0A7E4W6W9, A0A7E4W739, A0A7E4ZVA8, A0A7E4ZXV6
